Organism: Actinobacillus porcitonsillarum. Proteins placed by automatic annotation (unreviewed entries).

Member: phosphatidylglycerol--prolipoprotein diacylglyceryl transferase (EC 2.5.1.145). Genes: lgt (DDU33_03665, A0A2U8FI67)
  L-cysteinyl-[prolipoprotein] + a 1,2-diacyl-sn-glycero-3-phospho-(1'-sn-glycerol) = an S-1,2-diacyl-sn-glyceryl-L-cysteinyl-[prolipoprotein] + sn-glycerol 1-phosphate + H(+) [RHEA:56712]

Pathway: lipoprotein biosynthesis (diacylglyceryl transfer) (protein modification) in Actinobacillus porcitonsillarum.
